Protein ubiquitination in Gossypium australe

Class: Protein modification. Proteins placed by automatic annotation (unreviewed entries).

Member: peptidylprolyl isomerase (EC 5.2.1.8). Genes: ppil3 (EPI10_028036, A0A5B6UUR2)
  [protein]-peptidylproline (omega=180) = [protein]-peptidylproline (omega=0) [RHEA:16237]
Other members. Genes: EPI10_034250 (A0A5B6U0X1), EPI10_034577 (A0A5B6U396), EPI10_009236 (A0A5B6U4U9), EPI10_009605 (A0A5B6U6X9), EPI10_010012 (A0A5B6U7Y7), EPI10_010232 (A0A5B6U8S0), EPI10_009340 (A0A5B6U902), EPI10_017712 (A0A5B6U9D7), EPI10_009969 (A0A5B6U9T5), EPI10_017777 (A0A5B6U9X9), EPI10_009514 (A0A5B6UA86), EPI10_017905 (A0A5B6UAA7), EPI10_017943 (A0A5B6UAE2), EPI10_017953 (A0A5B6UAE9), EPI10_009591 (A0A5B6UAM8), EPI10_010122 (A0A5B6UBD0), EPI10_010119 (A0A5B6UC82), EPI10_009903 (A0A5B6UCP0), EPI10_017653 (A0A5B6UCR3), EPI10_018812 (A0A5B6UDE2), EPI10_018011 (A0A5B6UDJ7), EPI10_018449 (A0A5B6UDV7), EPI10_019158 (A0A5B6UDX0), EPI10_019215 (A0A5B6UE23), EPI10_018151 (A0A5B6UE93), EPI10_018668 (A0A5B6UED2), EPI10_003313 (A0A5B6UEN4), EPI10_018410 (A0A5B6UEP8), EPI10_018524 (A0A5B6UF44), EPI10_018370 (A0A5B6UFL9), EPI10_019046 (A0A5B6UFQ6), EPI10_003453 (A0A5B6UG02), EPI10_019194 (A0A5B6UG82), EPI10_003306 (A0A5B6UGV9), EPI10_003359 (A0A5B6UH07), EPI10_003385 (A0A5B6UH36), EPI10_004112 (A0A5B6UH71), EPI10_003380 (A0A5B6UHC6), EPI10_004113 (A0A5B6UHH9), fpaA (EPI10_004226, A0A5B6UHI5), EPI10_004121 (A0A5B6UHQ4), EPI10_003522 (A0A5B6UHS1), EPI10_012722 (A0A5B6UIW5), EPI10_019188 (A0A5B6UJA7), EPI10_003376 (A0A5B6UJG6), EPI10_004072 (A0A5B6UJI4), EPI10_004382 (A0A5B6UKL0), EPI10_013198 (A0A5B6UKQ1), EPI10_012808 (A0A5B6ULA5), EPI10_013524 (A0A5B6UM88), EPI10_013770 (A0A5B6UMG9), EPI10_004184 (A0A5B6UN24), EPI10_018150 (A0A5B6UN36), EPI10_018159 (A0A5B6UN46), EPI10_013848 (A0A5B6UN95), EPI10_013342 (A0A5B6UNG9), EPI10_026469 (A0A5B6UNS6), EPI10_013507 (A0A5B6UNZ3), EPI10_013523 (A0A5B6UP16), EPI10_013722 (A0A5B6UP88), EPI10_013105 (A0A5B6UPW6), EPI10_026593 (A0A5B6UPY4), cdh1 (EPI10_026875, A0A5B6UQ14), EPI10_013684 (A0A5B6UQS5), EPI10_013393 (A0A5B6UQW8), EPI10_013292 (A0A5B6URL3), EPI10_027194 (A0A5B6URT9), EPI10_026440 (A0A5B6URW7), EPI10_027249 (A0A5B6URY8), EPI10_003377 (A0A5B6USJ9), EPI10_026760 (A0A5B6USU3), EPI10_014077 (A0A5B6UT72), EPI10_026814 (A0A5B6UTP7), EPI10_027183 (A0A5B6UU97), EPI10_004161 (A0A5B6UUZ4), EPI10_027966 (A0A5B6UVH3), EPI10_028759 (A0A5B6UVZ5), EPI10_028028 (A0A5B6UW12), EPI10_028171 (A0A5B6UW23), EPI10_028783 (A0A5B6UWV5), EPI10_012871 (A0A5B6UWY7), EPI10_027978 (A0A5B6UXH3), EPI10_028966 (A0A5B6V051), EPI10_029005 (A0A5B6V084), EPI10_029126 (A0A5B6V0J2), EPI10_029184 (A0A5B6V0Q7), EPI10_029276 (A0A5B6V116), fpaA (EPI10_029275, A0A5B6V189), EPI10_029531 (A0A5B6V1U1), EPI10_029572 (A0A5B6V1W4), EPI10_029500 (A0A5B6V1X2), EPI10_029580 (A0A5B6V1Z0), EPI10_029649 (A0A5B6V234), EPI10_029644 (A0A5B6V2G3), EPI10_007687 (A0A5B6V2R3), EPI10_007908 (A0A5B6V316), EPI10_007907 (A0A5B6V355), EPI10_007976 (A0A5B6V3D0), EPI10_007910 (A0A5B6V3G1), EPI10_007902 (A0A5B6V3I4), EPI10_008003 (A0A5B6V3P4), EPI10_008738 (A0A5B6V5V3), EPI10_008754 (A0A5B6V5W4), EPI10_008753 (A0A5B6V5Z5), EPI10_008820 (A0A5B6V640), EPI10_008828 (A0A5B6V649), EPI10_008822 (A0A5B6V650), EPI10_008819 (A0A5B6V688), EPI10_008821 (A0A5B6V6G6), EPI10_000101 (A0A5B6V6M2), EPI10_000040 (A0A5B6V6W5), EPI10_000131 (A0A5B6V7B0), EPI10_000336 (A0A5B6V7M9), EPI10_000543 (A0A5B6V870), EPI10_000436 (A0A5B6V883), EPI10_000616 (A0A5B6V8J1), skp1 (EPI10_000689, A0A5B6V8W9), EPI10_000894 (A0A5B6V9N3), EPI10_000953 (A0A5B6V9R0), EPI10_001031 (A0A5B6V9U5), EPI10_001349 (A0A5B6VAM2), EPI10_001346 (A0A5B6VAP8), EPI10_001855 (A0A5B6VCC2), rnf185 (EPI10_002023, A0A5B6VD55), EPI10_002193 (A0A5B6VDM8), EPI10_002353 (A0A5B6VDP0), EPI10_002211 (A0A5B6VDP7), EPI10_002381 (A0A5B6VDR7), EPI10_002277 (A0A5B6VDS2), EPI10_002889 (A0A5B6VFR8), EPI10_002946 (A0A5B6VG33), sconC (EPI10_003059, A0A5B6VG49), EPI10_014114 (A0A5B6VGB1), EPI10_003104 (A0A5B6VGC8), EPI10_003139 (A0A5B6VGJ4), EPI10_014182 (A0A5B6VGT1), EPI10_014319 (A0A5B6VH44), EPI10_014613 (A0A5B6VHL6), EPI10_014594 (A0A5B6VHM3), EPI10_014534 (A0A5B6VI06), EPI10_015224 (A0A5B6VK02), EPI10_016612 (A0A5B6VP48), EPI10_016712 (A0A5B6VPS7), EPI10_017016 (A0A5B6VPW5), adk1 (EPI10_016820, A0A5B6VQ08), EPI10_017099 (A0A5B6VR67), EPI10_017191 (A0A5B6VRF8), EPI10_017408 (A0A5B6VRL0), EPI10_017362 (A0A5B6VS25), EPI10_017428 (A0A5B6VS43), EPI10_022565 (A0A5B6VS49), EPI10_017432 (A0A5B6VS54), EPI10_017446 (A0A5B6VS73), EPI10_022560 (A0A5B6VS91), EPI10_017465 (A0A5B6VS92), EPI10_022487 (A0A5B6VSF6), EPI10_022654 (A0A5B6VT19), EPI10_023644 (A0A5B6VUV1), EPI10_024318 (A0A5B6VY26), EPI10_024347 (A0A5B6VY56), EPI10_024896 (A0A5B6VZ80), EPI10_025173 (A0A5B6VZN6), EPI10_024680 (A0A5B6VZP1), EPI10_025081 (A0A5B6W0L1), EPI10_025115 (A0A5B6W0P6), EPI10_025080 (A0A5B6W0T3), EPI10_025473 (A0A5B6W118), EPI10_025576 (A0A5B6W1D6), EPI10_025285 (A0A5B6W1F8), EPI10_025433 (A0A5B6W286), EPI10_026093 (A0A5B6W2X8), EPI10_026137 (A0A5B6W3T0), EPI10_026063 (A0A5B6W3X9), EPI10_026096 (A0A5B6W415), EPI10_026266 (A0A5B6W4J0), EPI10_010503 (A0A5B6W569), rnf185 (EPI10_010381, A0A5B6W5C2), pub1 (EPI10_010576, A0A5B6W5U5), EPI10_026373 (A0A5B6W5V1), EPI10_011073 (A0A5B6W7E2), EPI10_011210 (A0A5B6W7T2), EPI10_011599 (A0A5B6W8Y1), EPI10_011713 (A0A5B6W9F0), EPI10_012360 (A0A5B6W9V3), EPI10_019425 (A0A5B6WAQ5), EPI10_012100 (A0A5B6WAT2), EPI10_019658 (A0A5B6WBX8), EPI10_012198 (A0A5B6WC25), EPI10_019414 (A0A5B6WCB0), EPI10_019566 (A0A5B6WCE1), EPI10_019485 (A0A5B6WCM5), EPI10_019902 (A0A5B6WCQ7), EPI10_019696 (A0A5B6WCX9), EPI10_019697 (A0A5B6WD81), EPI10_020123 (A0A5B6WEP3), EPI10_020783 (A0A5B6WEV1), EPI10_020346 (A0A5B6WFC2), EPI10_020784 (A0A5B6WHJ9), EPI10_021762 (A0A5B6WIZ7), EPI10_021672 (A0A5B6WJ78), EPI10_021690 (A0A5B6WJ99), EPI10_021980 (A0A5B6WJW5), EPI10_021990 (A0A5B6WKE0), EPI10_022203 (A0A5B6WKJ5), EPI10_021981 (A0A5B6WKJ9), EPI10_004704 (A0A5B6WKW5), cdh1 (EPI10_022185, A0A5B6WKZ1), EPI10_004758 (A0A5B6WLE5), EPI10_004664 (A0A5B6WMC9), EPI10_004579 (A0A5B6WMQ0), EPI10_004447 (A0A5B6WMS9), EPI10_004484 (A0A5B6WMW6), EPI10_004870 (A0A5B6WMY1), EPI10_005457 (A0A5B6WN35), EPI10_005007 (A0A5B6WN97), EPI10_004781 (A0A5B6WNI6), EPI10_004980 (A0A5B6WNW5), EPI10_004901 (A0A5B6WNX0), EPI10_005583 (A0A5B6WR33), EPI10_007296 (A0A5B6WTN4), EPI10_006538 (A0A5B6WTR6), EPI10_007469 (A0A5B6WUC3), EPI10_029707 (A0A5B6WUW4), EPI10_029761 (A0A5B6WV46), EPI10_007025 (A0A5B6WVY7), EPI10_007565 (A0A5B6WVZ2), EPI10_007058 (A0A5B6WW27), EPI10_029785 (A0A5B6WWP1), EPI10_007440 (A0A5B6WWQ3), EPI10_030397 (A0A5B6WX34), EPI10_007352 (A0A5B6WXC5), EPI10_029823 (A0A5B6WYN2), EPI10_032356 (A0A5B6X313), EPI10_031216 (A0A5B6X3B1), EPI10_032309 (A0A5B6X416), EPI10_032744 (A0A5B6X607), EPI10_032863 (A0A5B6X6M1), EPI10_033206 (A0A5B6X6Z9), EPI10_033550 (A0A5B6X773), EPI10_032851 (A0A5B6X7E4), EPI10_033731 (A0A5B6X7Z4), EPI10_033622 (A0A5B6X857), EPI10_033364 (A0A5B6X864), EPI10_033265 (A0A5B6X9V5), EPI10_033425 (A0A5B6XAC5)
